One subsystem of 2341084.3 (emmamglass/ProbioticsAndWomensHealth), a genome-scale metabolic model of Mycobacterium attenuatum: 3 reactions and 3 genes.
The model file names no subsystems; reactions are grouped by the subsystem or pathway that their identifiers have in BiGG, VMH, KEGG or MetaCyc, so a group may be only a fragment of its pathway.
Identifiers like bana:BARAN1_0305 are KEGG genes, often of other species, which seem to stand in for this genome's matching genes.

- 2,4-DNT + NADH + O2 + H+ ⇌ 4-Methyl-5-nitrocatechol + NAD + Nitrite in the cytosol. R09233 (EC 1.14.12.-, 1.14.12.24), encoded by bana:BARAN1_0305.
- 4-Methyl-5-nitrocatechol + NADPH + O2 ⇌ 2-Hydroxy-5-methyl-1,4-benzoquinone + Nitrite + H2O + NADP in the cytosol. R09234 (EC 1.13.12.-), encoded by ag:ABC00744.
- 2,4-Diamino-6-nitrotoluene + Acetyl-CoA → 4-Acetamido-2-amino-6-nitrotoluene + CoA in the cytosol. acetyl-CoA:2,4-diamino-6-nitrotoluene N-acetyltransferase (EC 2.3.1.5), encoded by mkn:MKAN_12065.

Subsystem: Nitrotoluene degradation